A KEGG organism pathway
Organism: Acinonyx jubatus (cheetah) (Eukaryotes > Animals > Mammals > Carnivora)
Projected from a reference pathway through KEGG orthologs, so not all of it need apply to this organism.

Reactions:
OPC8-CoA => trans-2-Enoyl-OPC8-CoA. OPC8-CoA + FAD <=> trans-2-Enoyl-OPC8-CoA + FADH2 (R07888, EC 1.3.3.6). Catalysed by acyl-CoA oxidase: ACOX3 (106982705), ACOX1 (106987755).
3-Oxo-OPC8-CoA => OPC6-CoA. OPC6-CoA + Acetyl-CoA <=> CoA + 3-Oxo-OPC8-CoA (R07891, EC 2.3.1.16). Catalysed by acetyl-CoA acyltransferase 1: ACAA1 (106966644).
OPC6-CoA => trans-2-Enoyl-OPC6-CoA. OPC6-CoA + FAD <=> trans-2-Enoyl-OPC6-CoA + FADH2 (R07892, EC 1.3.3.6). Catalysed by acyl-CoA oxidase: ACOX3, ACOX1.
3-Oxo-OPC6-CoA => OPC4-CoA. OPC4-CoA + Acetyl-CoA <=> CoA + 3-Oxo-OPC6-CoA (R07895, EC 2.3.1.16). Catalysed by acetyl-CoA acyltransferase 1: ACAA1.
OPC4-CoA => trans-2-Enoyl-OPC4-CoA. OPC4-CoA + FAD <=> trans-2-Enoyl-OPC4-CoA + FADH2 (R07896, EC 1.3.3.6). Catalysed by acyl-CoA oxidase: ACOX3, ACOX1.
3-Oxo-OPC4-CoA => (+)-7-Isojasmonic acid CoA. (+)-7-Isojasmonic acid CoA + Acetyl-CoA <=> CoA + 3-Oxo-OPC4-CoA (R07899, EC 2.3.1.16). Catalysed by acetyl-CoA acyltransferase 1: ACAA1.
(9Z,12Z,15Z)-Octadecatrienoic acid => Stearidonic acid. (9Z,12Z,15Z)-Octadecatrienoic acid + Reduced acceptor + Oxygen <=> Stearidonic acid + Acceptor + 2 H2O (R07861, EC 1.14.19.-). Catalysed by acyl-CoA 6-desaturase (Delta-6 desaturase): FADS2 (106986967), 106988351.
Phosphatidylcholine => (9Z,12Z,15Z)-Octadecatrienoic acid. Phosphatidylcholine + H2O <=> 1-Acyl-sn-glycero-3-phosphocholine + (9Z,12Z,15Z)-Octadecatrienoic acid (R07859, EC 3.1.1.4). Catalysed by secretory phospholipase A2: 106970474, PLA2G12B (106970962), PLA2G1B (106971639), PLA2G3 (106983315), PLA2G2F (106983383), PLA2G5 (106983396), 106983397, PLA2G2C (106988000), PLA2G2D (113599506); phospholipase B1, membrane-associated: PLB1 (106967918); cytosolic phospholipase A2: PLA2G4E (106968512), 106968514, PLA2G4F (106968562), PLA2G4D (106968584), PLA2G4A (106977949); calcium-independent phospholipase A2: PLA2G6 (106981012); HRAS-like suppressor 3: 106981690, 106981727.
Phosphatidylcholine => (9Z,12Z,15Z)-Octadecatrienoic acid. Phosphatidylcholine + H2O <=> 2-Acyl-sn-glycero-3-phosphocholine + (9Z,12Z,15Z)-Octadecatrienoic acid (R07860, EC 3.1.1.32). Catalysed by HRAS-like suppressor 3: 106981690, 106981727.

The pathway described above: alpha-Linolenic acid metabolism - Acinonyx jubatus (cheetah)
KEGG pathway aju00592
Class: Metabolism > Lipid metabolism
